Pathway: Peroxisome - 'Nostoc azollae' 0708
KEGG pathway naz04146
Organism: 'Nostoc azollae' 0708 (Prokaryotes > Bacteria > Cyanobacteriota > Trichormus)
Projected from a reference pathway through KEGG orthologs, so not all of it need apply to this organism.
Only part of this genome's gene assignments is listed here.
Class: Cellular Processes > Transport and catabolism

## Genes
- Aazo_1215: isocitrate dehydrogenase [K00031; EC 1.1.1.42]
- Aazo_1442: AMP-dependent synthetase and ligase [K01897; EC 6.2.1.3]
- Aazo_0749: Superoxide dismutase [K04564; EC 1.15.1.1]
- Aazo_4281: Superoxide dismutase [K04564; EC 1.15.1.1]
